Target: GCLM
Organism: Homo sapiens
Evidence: text mining, prediction, high-throughput screens or automatic expansion of pathway diagrams; not curated as such by hand
Identifier: P48507
Protein name: Glutamate--cysteine ligase regulatory subunit

Text-mined or predicted regulation:
1. JUN (Transcription factor Jun) induces transcription of GCLM [ExTRI, TFactS, TRRD, DoRothEA confidence D; PMID 16011481]
2. NKRF (NF-kappa-B-repressing factor) induces transcription of GCLM [ExTRI; PMID 12007577]
3. Transcription factors without a cited paper, each regulates transcription of GCLM: BACH1, CEBPA, E2F4, EGR1, ESR1, ETS1, FOS, FOXP1, TFAP2C [PAZAR, DoRothEA confidence D]; CTCF [ENCODE-proximal, HOCOMOCO, PAZAR, DoRothEA confidence C]; E2F1, TP53 [RegNetwork, TRED, DoRothEA confidence D]; ESR2 [ReMap, DoRothEA confidence D]; STAT1 [HOCOMOCO, JASPAR, PAZAR, DoRothEA confidence C]